# Integrated stress response (ISR) signaling pathway - Oceanotoga sp. DSM 15011
KEGG pathway ocs04156
Organism: Oceanotoga sp. DSM 15011 (Prokaryotes > Bacteria > Thermotogota > Oceanotoga)
Derived from the reference map by orthology, which does not show that the pathway is active here.
Only part of this genome's gene assignments is listed here.
Class: Cellular Processes > Cell growth and death

## Genes
  dnaK (OF820_00035): molecular chaperone DnaK [K04043]
  groL (OF820_04720): chaperonin GroEL [K04077; EC 5.6.1.7]
  htpG (OF820_06870): molecular chaperone HtpG [K04079]
